γ-glutamyl cycle

Organism: Brassica rapa FPsc
Source: Brapa_fpscCyc enzyme list, placed on PMN pathways by enzyme name (computationally predicted pathway/genome database)

Reaction steps:
1. L-cysteinylglycine + H2O => L-cysteine + glycine (EC 3.4.13.18; RXN-6622)
   no enzyme is linked to this step in the database
   follows step 5
2. 5-oxo-L-proline + 2 H2O + ATP => H+ + L-glutamate + phosphate + ADP (EC 3.5.2.9; 5-OXOPROLINASE-ATP-HYDROLYSING-RXN)
   enzyme: 5-oxoprolinase, encoded by Brara.G01419
   follows step 6
[glutathione biosynthesis]
3. L-glutamate + L-cysteine + ATP => γ-L-glutamyl-L-cysteine + ADP + phosphate + H+ (EC 6.3.2.2; GLUTCYSLIG-RXN)
   no enzyme is linked to this step in the database
4. glycine + γ-L-glutamyl-L-cysteine + ATP => glutathione + ADP + phosphate + H+ (EC 6.3.2.3; GLUTATHIONE-SYN-RXN)
   enzyme: glutathione synthetase, encoded by Brara.F02358, Brara.F02869, Brara.E02094, Brara.B03539, Brara.B02526, Brara.I00475
5. glutathione + a proteinogenic amino acid => an α-(γ-L-glutamyl)-L-amino acid + L-cysteinylglycine (EC 2.3.2.2; RXN-6601)
   enzyme: gamma-glutamyltranspeptidase, encoded by Brara.I03246, Brara.F03865, Brara.I00397, Brara.G00983, Brara.G02981, Brara.H02215, Brara.H01791, Brara.A00808, Brara.A00048, Brara.K00901, Brara.K00902, Brara.K00903, Brara.I00395
6. an α-(γ-L-glutamyl)-L-amino acid => an L-amino acid + 5-oxo-L-proline (EC 4.3.2.9; GAMMA-GLUTAMYLCYCLOTRANSFERASE-RXN)
   no enzyme is linked to this step in the database

Genes (20): Brara.G01419, Brara.F02358, Brara.F02869, Brara.E02094, Brara.B03539, Brara.B02526, Brara.I00475, Brara.I03246, Brara.F03865, Brara.I00397, Brara.G00983, Brara.G02981, Brara.H02215, Brara.H01791, Brara.A00808, Brara.A00048, Brara.K00901, Brara.K00902, Brara.K00903, Brara.I00395

Identifier: PWY-4041
Synonyms: glutathione metabolism
Pathway class: Reductant Biosynthesis
Sub-pathways: glutathione biosynthesis
Evidence in the reference record: computational

Summary (from the reference record of this pathway):
General background: The γ-glutamyl cycle has long been regarded as a glutathione-dependent amino acid transport system across membranes into cells such as L-cysteine, L-methionine, and L-glutamine [PMID 5274454]. Others have considered the cycle as a producer of extracellular signals, i.e. gamma-glutamyl amino acids, that are converted, for example to 5-oxoproline, which activates uptake and/or metabolism of amino acids [PMID 2575355]. In either case it has been demonstrated that the γ-glutamyl cycle links the intracellular glutathione biosynthesis and the consumption of glutathione, which represents the major thiol and reductant in eukaryotic organisms. About the pathway: The first step in the cycle comprises the formation of γ-glutamyl amino acids by cleaving the γ-peptide bond between glutamate and cysteine. The enzyme(s), i.e. γ-glutamyltransferase (GGT - syn. γ-glutamyl transpeptidase, EC 2.3.2.2) has been identified and partially characterized in Arabidopsis thaliana. It has been shown that the two identified genes encoding GGT are differentially expressed indicating variant functions in special tissues [PMID 17316175]. The following steps catalyzed by γ-glutamylcyclotransferase and 5-oxoprolinase producing 5-oxoproline and L-glutamate, respectively. Those enzymes have not yet been characterized in Arabidopsis, but have been shown to be present in plants [PMID 9601076] [PMID 7445678] [PMID 16660609] [PMID 11302195]. The final steps to close the cycle are carried out by glutamate-cysteine ligase and glutathione-synthase. The formation of the amide linkage between cycsteine and glutamate is catalyzed by the glutamate-cysteine ligase; the reaction has been regarded as rate-limiting step in the formation of glutathione and was characterized in Arabidopsis thaliana [PMID 1112810] [PMID 7937837]. Glutathione synthetase is a physiological dimer and catalyzes the ATP-dependent conversion of L-γ-glutamylcysteine to glutathione. The enzyme has been found and characterized in Arabidopsis confirming its molecular function by recombinant expressed protein and functional complementation of glutathione synthase deficient heterologous organisms [PMID 8612643] [PMID 8914526] [PMID 15302873].
